Glutathione metabolism - Nitrosococcus wardiae
KEGG pathway nwr00480
Organism: Nitrosococcus wardiae (Prokaryotes > Bacteria > other Gammaproteobacteria > Nitrosococcus)
Projected from a reference pathway through KEGG orthologs, so not all of it need apply to this organism.
Class: Metabolism > Metabolism of other amino acids

Glutathione biosynthesis, glutamate => glutathione (module M00118, complete in this genome):
(1) L-Glutamate => gamma-L-Glutamyl-L-cysteine. ATP + L-Glutamate + L-Cysteine <=> ADP + Orthophosphate + gamma-L-Glutamyl-L-cysteine (R00894, EC 6.3.2.2). Catalysed by glutamate---cysteine ligase: E3U44_14085; glutamate---cysteine ligase / carboxylate-amine ligase: E3U44_16420.
(2) gamma-L-Glutamyl-L-cysteine => Glutathione. ATP + gamma-L-Glutamyl-L-cysteine + Glycine <=> ADP + Orthophosphate + Glutathione (R00497, EC 6.3.2.3). Catalysed by glutathione synthase: gshB (E3U44_05585).

Further reactions:
5-Oxoproline => L-Glutamate. ATP + 5-Oxoproline + 2 H2O <=> ADP + Orthophosphate + L-Glutamate (R00251, EC 3.5.2.9). Catalysed by 5-oxoprolinase (ATP-hydrolysing): E3U44_06370.
NADPH + Glutathione disulfide => NADP+ + Glutathione. 2 Glutathione + NADP+ <=> Glutathione disulfide + NADPH + H+ (R00115, EC 1.8.1.7). Catalysed by glutathione reductase (NADPH): gor (E3U44_14070).
Glutathione => Glutathione disulfide. Hydrogen peroxide + 2 Glutathione <=> Glutathione disulfide + 2 H2O (R00274, EC 1.11.1.9). Catalysed by glutathione peroxidase: E3U44_11655.
Glutathione => Cys-Gly + L-Glutamate. Glutathione + H2O <=> Cys-Gly + L-Glutamate (R00494, EC 3.4.19.13). Catalysed by gamma-glutamyltranspeptidase / glutathione hydrolase: ggt (E3U44_08395).
Cys-Gly => Glycine + L-Cysteine. Cys-Gly + H2O <=> L-Cysteine + Glycine (R00899, EC 3.4.11.1, 3.4.11.2). Catalysed by leucyl aminopeptidase: E3U44_14035; aminopeptidase N: pepN (E3U44_16845).
Glutathione + L-Amino acid => (5-L-Glutamyl)-L-amino acid + Cys-Gly. Glutathione + L-Amino acid <=> Cys-Gly + (5-L-Glutamyl)-L-amino acid (R01262, EC 2.3.2.2). Catalysed by gamma-glutamyltranspeptidase / glutathione hydrolase: ggt.
R-S-Glutathione => R-S-Cysteinylglycine + L-Glutamate. R-S-Glutathione + H2O <=> R-S-Cysteinylglycine + L-Glutamate (R03916, EC 2.3.2.2). Catalysed by gamma-glutamyltranspeptidase / glutathione hydrolase: ggt.
R-S-Cysteinylglycine => S-Substituted L-cysteine + Glycine. R-S-Cysteinylglycine + H2O <=> S-Substituted L-cysteine + Glycine (R04951, EC 3.4.11.1, 3.4.11.2). Catalysed by leucyl aminopeptidase: E3U44_14035; aminopeptidase N: pepN.
NADP+ => NADPH. Isocitrate + NADP+ <=> 2-Oxoglutarate + CO2 + NADPH + H+ (R00267, EC 1.1.1.42). Catalysed by isocitrate dehydrogenase: E3U44_09910.
NADP+ => NADPH. 6-Phospho-D-gluconate + NADP+ <=> D-Ribulose 5-phosphate + CO2 + NADPH + H+ (R01528, EC 1.1.1.44). Catalysed by 6-phosphogluconate dehydrogenase: gndA (E3U44_11440).
NADP+ => NADPH. beta-D-Glucose 6-phosphate + NADP+ <=> D-Glucono-1,5-lactone 6-phosphate + NADPH + H+ (R02736, EC 1.1.1.363, 1.1.1.49). Catalysed by glucose-6-phosphate 1-dehydrogenase: E3U44_08420.
Putrescine => Spermidine. S-Adenosylmethioninamine + Putrescine <=> 5'-Methylthioadenosine + Spermidine (R01920, EC 2.5.1.16). Catalysed by spermidine synthase: speE (E3U44_07355).
Cadaverine => Aminopropylcadaverine. S-Adenosylmethioninamine + Cadaverine <=> 5'-Methylthioadenosine + Aminopropylcadaverine (R08359, EC 2.5.1.16). Catalysed by spermidine synthase: speE.

Modules complete in this genome:
Glutathione biosynthesis, glutamate => glutathione (M00118)
